Organism: Stenotrophomonas pictorum JCM 9942. Proteins placed by automatic annotation (unreviewed entries).

Member: 3-deoxy-8-phosphooctulonate synthase (EC 2.5.1.55). Genes: kdsA (ARC78_12915, A0A0R0A5M5)
  D-arabinose 5-phosphate + phosphoenolpyruvate + H2O = 3-deoxy-alpha-D-manno-2-octulosonate-8-phosphate + phosphate [RHEA:14053]
Member: Kdo2-lipid IVA acyltransferase (EC 2.3.1.241). Genes: lpxL (ARC78_03610, A0A0R0AIL6)
  an alpha-Kdo-(2->4)-alpha-Kdo-(2->6)-lipid IVA + a fatty acyl-[ACP] = an alpha-Kdo-(2->4)-alpha-Kdo-(2->6)-(acyl)-lipid IVA + holo-[ACP] [RHEA:69396]

Pathway: lipopolysaccharide biosynthesis (bacterial outer membrane biogenesis) in Stenotrophomonas pictorum JCM 9942.
